Organism: Chloropsis cyanopogon. Proteins placed by automatic annotation (unreviewed entries).

Sub-pathway: orotate from (S)-dihydroorotate (quinone route)
Step 1 of 1: dihydroorotate dehydrogenase (quinone) (EC 1.3.5.2). Genes: Dhodh (CHLCYA_R11488, A0A852AT83)
  (S)-dihydroorotate + a quinone = orotate + a quinol [RHEA:30187]

Sub-pathway: UMP from orotate
Step 2 of 2: orotidine-5'-phosphate decarboxylase (EC 4.1.1.23); orotate phosphoribosyltransferase (EC 2.4.2.10). Genes: Umps (CHLCYA_R00728, A0A852BAY2)
  orotidine 5'-phosphate + H(+) = UMP + CO2 [RHEA:11596]
  orotidine 5'-phosphate + diphosphate = orotate + 5-phospho-alpha-D-ribose 1-diphosphate [RHEA:10380]

Pathway: UMP biosynthesis via de novo pathway (pyrimidine metabolism) in Chloropsis cyanopogon.
